Pathway: Glycine, serine and threonine metabolism - Lentilactobacillus parabuchneri
KEGG pathway lpar00260
Organism: Lentilactobacillus parabuchneri (Prokaryotes > Bacteria > Bacilli > Lentilactobacillus)
Genes are placed on KEGG's reference pathway by orthology. The organism may not use every step.
Class: Metabolism > Amino acid metabolism

Serine is derived from 3-phospho-D-glycerate, an intermediate of glycolysis, and glycine is derived from serine. Threonine is an essential amino acid, which animals cannot synthesize. In bacteria and plants, threonine is derived from aspartate.

[Threonine biosynthesis, aspartate => homoserine => threonine (module M00018, complete in this genome)]
1. L-Aspartate => 4-Phospho-L-aspartate. ATP + L-Aspartate <=> ADP + 4-Phospho-L-aspartate (R00480, EC 2.7.2.4). Catalysed by aspartate kinase: FAM21731_01095, FAM21731_01422.
2. 4-Phospho-L-aspartate => L-Aspartate 4-semialdehyde. L-Aspartate 4-semialdehyde + Orthophosphate + NADP+ <=> 4-Phospho-L-aspartate + NADPH + H+ (R02291, EC 1.2.1.11). Catalysed by aspartate-semialdehyde dehydrogenase: FAM21731_01430.
3. L-Aspartate 4-semialdehyde <=> L-Homoserine. L-Homoserine + NAD+ <=> L-Aspartate 4-semialdehyde + NADH + H+ (R01773, EC 1.1.1.3). Catalysed by homoserine dehydrogenase: FAM21731_01094. Alternatively: L-Homoserine + NADP+ <=> L-Aspartate 4-semialdehyde + NADPH + H+ (R01775, EC 1.1.1.3). Catalysed by homoserine dehydrogenase: FAM21731_01094.
4. L-Homoserine => O-Phospho-L-homoserine. ATP + L-Homoserine <=> ADP + O-Phospho-L-homoserine (R01771, EC 2.7.1.39). Catalysed by homoserine kinase: FAM21731_01092, FAM21731_01962.
5. O-Phospho-L-homoserine => L-Threonine. O-Phospho-L-homoserine + H2O <=> L-Threonine + Orthophosphate (R01466, EC 4.2.3.1). Catalysed by threonine synthase: FAM21731_01093.

[Serine biosynthesis, glycerate-3P => serine (module M00020, partly present)]
1. 3-Phospho-D-glycerate <=> 3-Phosphonooxypyruvate. 3-Phospho-D-glycerate + NAD+ <=> 3-Phosphonooxypyruvate + NADH + H+ (R01513, EC 1.1.1.95). Catalysed by D-3-phosphoglycerate dehydrogenase / 2-oxoglutarate reductase: FAM21731_00982, FAM21731_00315, FAM21731_00706, FAM21731_00085.
2. 3-Phosphonooxypyruvate <=> O-Phospho-L-serine. O-Phospho-L-serine + 2-Oxoglutarate <=> 3-Phosphonooxypyruvate + L-Glutamate (R04173, EC 2.6.1.52). Catalysed by phosphoserine aminotransferase: FAM21731_00705.
3. O-Phospho-L-serine => L-Serine. Reaction R00582. No gene is listed for this step.

[Further reactions]
Glycine <=> L-Serine. 5,10-Methylenetetrahydrofolate + Glycine + H2O <=> Tetrahydrofolate + L-Serine (R00945, EC 2.1.2.1). Catalysed by glycine hydroxymethyltransferase: FAM21731_00035.
Dihydrolipoylprotein => Lipoylprotein. Dihydrolipoylprotein + NAD+ <=> Lipoylprotein + NADH + H+ (R03815, EC 1.8.1.4). Catalysed by dihydrolipoyl dehydrogenase: FAM21731_00177.
D-Serine <=> Pyruvate. D-Serine <=> Pyruvate + Ammonia (R00221, EC 4.3.1.18). Catalysed by D-serine dehydratase: FAM21731_01140.
L-Serine => L-Tryptophan. L-Serine + Indoleglycerol phosphate <=> L-Tryptophan + D-Glyceraldehyde 3-phosphate + H2O (R02722, EC 4.2.1.20). Catalysed by tryptophan synthase alpha chain: FAM21731_01187; tryptophan synthase beta chain: FAM21731_01188.
D-Glycerate <=> Hydroxypyruvate. D-Glycerate + NAD+ <=> Hydroxypyruvate + NADH + H+ (R01388, EC 1.1.1.29). Catalysed by glycerate dehydrogenase: FAM21731_02703.
D-Glycerate => 2-Phospho-D-glycerate. D-Glycerate + ATP <=> 2-Phospho-D-glycerate + ADP (R08572, EC 2.7.1.165). Catalysed by glycerate 2-kinase: FAM21731_01032.
2-Phospho-D-glycerate <=> 3-Phospho-D-glycerate (R01518, EC 5.4.2.11). Catalysed by 2,3-bisphosphoglycerate-dependent phosphoglycerate mutase: FAM21731_00345, FAM21731_01971.

[Other genes on the map]
FAM21731_01342: Glycine cleavage system H protein [K02437]

[Compounds on the reference map, across all species]
CO2; Ammonia; Pyruvate; Glycine; Glyoxylate; L-Aspartate; L-Serine; L-Tryptophan; L-Cysteine; Tetrahydrofolate; 2-Oxobutanoate; Choline; 5,10-Methylenetetrahydrofolate; Hydroxypyruvate; L-Threonine; 3-Phospho-D-glycerate; Sarcosine; D-Glycerate; L-Homoserine; Creatine; 5-Aminolevulinate; L-Aspartate 4-semialdehyde; Methylglyoxal; Betaine aldehyde; Guanidinoacetate; 2-Phospho-D-glycerate; Betaine; D-Serine; 1,3-Diaminopropane; O-Phospho-L-serine; N,N-Dimethylglycine; O-Phospho-L-homoserine; [Protein]-S8-aminomethyldihydrolipoyllysine; Aminoacetone; Lipoylprotein; L-Cystathionine; Phosphatidylserine; Dihydrolipoylprotein; 4-Phospho-L-aspartate; (R)-1-Aminopropan-2-ol; 3-Phosphonooxypyruvate; L-2,4-Diaminobutanoate; L-2-Amino-3-oxobutanoic acid; L-Allothreonine; Ectoine; N(gamma)-Acetyldiaminobutyrate; 5-Hydroxyectoine; N(alpha)-Acetyl-L-2,4-diaminobutyrate

[Modules complete in this genome]
Threonine biosynthesis, aspartate => homoserine => threonine (M00018)

[Related pathways]
Glycolysis / Gluconeogenesis; Citrate cycle (TCA cycle); Purine metabolism; Alanine, aspartate and glutamate metabolism; Cysteine and methionine metabolism; Valine, leucine and isoleucine biosynthesis; Lysine biosynthesis; Arginine and proline metabolism; Cyanoamino acid metabolism; D-Amino acid metabolism; Glycerophospholipid metabolism; Sphingolipid metabolism; Pyruvate metabolism; Glyoxylate and dicarboxylate metabolism; Propanoate metabolism; Methane metabolism; Porphyrin metabolism; Sulfur metabolism
